# Coenzyme metabolism > chlorophyll metabolism > chlorophyll catabolism > chlorophyll dephytylase (CLD)

Organism: Malus domestica
Source: MapMan bin assignment (PLAZA 5.0)

Genes assigned to this bin (1):
- MD08G1001000

Identifier: 7.13.2.2
Parent bin: Coenzyme metabolism > chlorophyll metabolism > chlorophyll catabolism
